Organism: Zoysia japonica ssp. nagirizaki
Source: MapMan bin assignment (PLAZA 5.0)

Genes assigned to this bin (2):
- Zjn_sc00141.1.g01140.1.sm.mk
- Zjn_sc00184.1.g00360.1.am.mk

MapMan bin: Photosynthesis > photophosphorylation > Cytb6/f to PS-I electron carriers > plastocyanin copper-protein (PetE)
Identifier: 1.1.3.1
Parent bin: Photosynthesis > photophosphorylation > Cytb6/f to PS-I electron carriers
